One subsystem of AGORA2 Bacillus subtilis subsp subtilis 516 BAMY 102 633920 16710904, a genome-scale metabolic model of Bacillus subtilis subsp subtilis 516 BAMY 102 633920 16710904, version 2.01: 192 reactions and 188 genes (part 2 of 2).

94. Glycyl-L-glutamate transport via ABC system
   ATP [cytosol] + Glycyl-L-glutamate [extracellular space] + H2O [cytosol] => ADP [cytosol] + Glycyl-L-glutamate [cytosol] + H+ [cytosol] + phosphate [cytosol]
   Genes: (ADB62_RS01110 or ADB62_RS10385 or ADB62_RS10335) or (ADB62_RS10350 or ADB62_RS10375) or (ADB62_RS10330 or ADB62_RS10380) or ADB62_RS01090 or (ADB62_RS10340 or ADB62_RS09940 or ADB62_RS10365)
   MetaNetX MNXR66729

95. Transport of Glycylleucine by the Apical Pept1 Amino Acid Transporters
   Glycylleucine [extracellular space] + H+ [extracellular space] => Glycylleucine [cytosol] + H+ [cytosol]
   Genes: (ADB62_RS10385 or ADB62_RS01110 or ADB62_RS10335) or (ADB62_RS10350 or ADB62_RS10375) or (ADB62_RS10330 or ADB62_RS10380) or ADB62_RS01090 or (ADB62_RS10365 or ADB62_RS09940 or ADB62_RS10340)
   MetaNetX MNXR100350

96. Glycyl-L-methionine transport via ABC system
   ATP [cytosol] + Glycyl-L-methionine [extracellular space] + H2O [cytosol] => ADP [cytosol] + Glycyl-L-methionine [cytosol] + H+ [cytosol] + phosphate [cytosol]
   Genes: (ADB62_RS10385 or ADB62_RS01110 or ADB62_RS10335) or (ADB62_RS10350 or ADB62_RS10375) or (ADB62_RS10380 or ADB62_RS10330) or ADB62_RS01090 or (ADB62_RS09940 or ADB62_RS10340 or ADB62_RS10365)
   MetaNetX MNXR66730

97. Glycyl-L-phenylalanine transport via ABC system
   ATP [cytosol] + Glycylphenylalanine [extracellular space] + H2O [cytosol] => ADP [cytosol] + Glycylphenylalanine [cytosol] + H+ [cytosol] + phosphate [cytosol]
   Genes: (ADB62_RS01110 or ADB62_RS10385 or ADB62_RS10335) or (ADB62_RS10375 or ADB62_RS10350) or (ADB62_RS10330 or ADB62_RS10380) or ADB62_RS01090 or (ADB62_RS10365 or ADB62_RS09940 or ADB62_RS10340)
   MetaNetX MNXR29610

98. Glycyl-L-proline transport via ABC system
   ATP [cytosol] + Glycylproline [extracellular space] + H2O [cytosol] => ADP [cytosol] + Glycylproline [cytosol] + H+ [cytosol] + phosphate [cytosol]
   Genes: (ADB62_RS10385 or ADB62_RS01110 or ADB62_RS10335) or (ADB62_RS10350 or ADB62_RS10375) or (ADB62_RS10330 or ADB62_RS10380) or ADB62_RS01090 or (ADB62_RS09940 or ADB62_RS10340 or ADB62_RS10365)
   MetaNetX MNXR27780

99. Glycyl-L-tyrosine transport via ABC system
   ATP [cytosol] + Glycyl-L-tyrosine [extracellular space] + H2O [cytosol] => ADP [cytosol] + Glycyl-L-tyrosine [cytosol] + H+ [cytosol] + phosphate [cytosol]
   Genes: (ADB62_RS10335 or ADB62_RS01110 or ADB62_RS10385) or (ADB62_RS10350 or ADB62_RS10375) or (ADB62_RS10380 or ADB62_RS10330) or ADB62_RS01090 or (ADB62_RS10365 or ADB62_RS10340 or ADB62_RS09940)
   MetaNetX MNXR29611

100. Glycine Reversible Transport via Proton Symport
   Glycine [extracellular space] + H+ [extracellular space] <=> Glycine [cytosol] + H+ [cytosol]
   Genes: ADB62_RS06175 or ADB62_RS06555 or ADB62_RS15715
   MetaNetX MNXR100368

101. glycine reversible transport via sodium symport
   Glycine [extracellular space] + Sodium [extracellular space] <=> Glycine [cytosol] + Sodium [cytosol]
   Genes: ADB62_RS08860
   MetaNetX MNXR2779

102. H2O Transport via Diffusion
   H2O [extracellular space] <=> H2O [cytosol]
   MetaNetX MNXR98641

103. Heme transport via ABC system, EC 3.6.3.41
   ATP [cytosol] + H2O [cytosol] + Protoheme [extracellular space] => ADP [cytosol] + H+ [cytosol] + Protoheme [cytosol] + phosphate [cytosol]
   Genes: ADB62_RS08955 and ADB62_RS08960 and (ADB62_RS09810 or ADB62_RS08950)
   MetaNetX MNXR76153

104. hexanesulfonate transport via ABC system
   ATP [cytosol] + H2O [cytosol] + hexanesulfonate [extracellular space] => ADP [cytosol] + H+ [cytosol] + hexanesulfonate [cytosol] + phosphate [cytosol]
   Genes: ADB62_RS00045 and ADB62_RS00055 and ADB62_RS00050
   MetaNetX MNXR79916

105. Mercury (Hg+2) ABC transporter
   ATP [cytosol] + H2O [cytosol] + Hg2+ [cytosol] => ADP [cytosol] + H+ [cytosol] + Hg2+ [extracellular space] + phosphate [cytosol]
   Genes: ADB62_RS00810 or ADB62_RS00805 or ADB62_RS01540
   MetaNetX MNXR2956

106. Hypoxanthine Transport
   Hypoxanthine [extracellular space] <=> Hypoxanthine [cytosol]
   Genes: ADB62_RS14255
   MetaNetX MNXR100749

107. L-isoleucine reversible transport via proton symport
   H+ [extracellular space] + L-isoleucine [extracellular space] <=> H+ [cytosol] + L-isoleucine [cytosol]
   Genes: (ADB62_RS15965 or ADB62_RS14445) or (ADB62_RS15960 or ADB62_RS15955)
   MetaNetX MNXR3095

108. Transport of Inositol via Proton Symport, EC 2.6.1.42
   H+ [extracellular space] + myo-inositol [extracellular space] <=> H+ [cytosol] + myo-inositol [cytosol]
   Genes: (ADB62_RS11175 or ADB62_RS16275 or ADB62_RS11915) or ADB62_RS11965
   MetaNetX MNXR3112

109. isethionate transport via ABC system
   ATP [cytosol] + H2O [cytosol] + Isethionic acid [extracellular space] => ADP [cytosol] + H+ [cytosol] + Isethionic acid [cytosol] + phosphate [cytosol]
   Genes: ADB62_RS00055 and ADB62_RS00050 and ADB62_RS00045
   MetaNetX MNXR3136

110. lactose transport via ABC system (import)
   ATP [cytosol] + H2O [cytosol] + Lactose [extracellular space] => ADP [cytosol] + H+ [cytosol] + Lactose [cytosol] + phosphate [cytosol]
   Genes: ADB62_RS11585 and ADB62_RS11590 and ADB62_RS11580
   MetaNetX MNXR3207

111. L-cysteate transport via ABC system
   L-cysteate(1-) [extracellular space] + ATP [cytosol] + H2O [cytosol] => L-cysteate(1-) [cytosol] + ADP [cytosol] + H+ [cytosol] + phosphate [cytosol]
   Genes: ADB62_RS00045 and ADB62_RS00055 and ADB62_RS00050
   MetaNetX MNXR27800

112. L-leucine reversible transport via proton symport
   H+ [extracellular space] + L-leucine [extracellular space] <=> H+ [cytosol] + L-leucine [cytosol]
   Genes: (ADB62_RS15965 or ADB62_RS14445) or (ADB62_RS15960 or ADB62_RS15955)
   MetaNetX MNXR3223

113. L-lysine transport out via proton antiport reversible
   H+ [extracellular space] + L-lysine [cytosol] <=> H+ [cytosol] + L-lysine [extracellular space]
   Genes: ADB62_RS04100 or ADB62_RS10080
   MetaNetX MNXR3355

114. L-Lactate Reversible Transport via Proton Symport
   H+ [extracellular space] + L-lactate [extracellular space] <=> H+ [cytosol] + L-lactate [cytosol]
   Genes: ADB62_RS04115 or ADB62_RS05560
   MetaNetX MNXR101277

115. na1[c]/malate symporter
   L-malate [extracellular space] + Sodium [extracellular space] <=> L-malate [cytosol] + Sodium [cytosol]
   Genes: ADB62_RS08930
   MetaNetX MNXR27594

116. L-malate reversible transport via proton symport
   H+ [extracellular space] + L-malate [extracellular space] <=> H+ [cytosol] + L-malate [cytosol]
   Genes: ADB62_RS08930
   MetaNetX MNXR3409

117. maltohexaose transport via ABC system
   ATP [cytosol] + H2O [cytosol] + Maltohexaose [extracellular space] => ADP [cytosol] + H+ [cytosol] + Maltohexaose [cytosol] + phosphate [cytosol]
   Genes: (ADB62_RS05540 or ADB62_RS05755) or (ADB62_RS05535 or ADB62_RS05750) or ADB62_RS04215 or (ADB62_RS05545 or ADB62_RS05760)
   MetaNetX MNXR55687

118. Maltotriose transport via ABC system, EC 3.6.3
   ATP [cytosol] + H2O [cytosol] + maltotriose [extracellular space] => ADP [cytosol] + H+ [cytosol] + maltotriose [cytosol] + phosphate [cytosol]
   Genes: ADB62_RS04215 and (ADB62_RS05535 or ADB62_RS05750) and (ADB62_RS05540 or ADB62_RS05755) and (ADB62_RS05545 or ADB62_RS05760)
   MetaNetX MNXR55689

119. maltose transport via ABC system, EC 3.6.3.19
   ATP [cytosol] + H2O [cytosol] + Maltose [extracellular space] => ADP [cytosol] + H+ [cytosol] + Maltose [cytosol] + phosphate [cytosol]
   Genes: ADB62_RS04215 or (ADB62_RS14120 and ADB62_RS14125 and ADB62_RS14115) or (ADB62_RS12375 or ADB62_RS00315) or (ADB62_RS11585 and ADB62_RS11590 and ADB62_RS11580) or ((ADB62_RS05545 or ADB62_RS05760) and (ADB62_RS05535 or ADB62_RS05750) and (ADB62_RS05540 or ADB62_RS05755))
   MetaNetX MNXR3403

120. maltose transport via PEP:Pyr PTS
   Maltose [extracellular space] + Phosphoenolpyruvate [cytosol] => Maltose 6-phosphate [cytosol] + Pyruvate [cytosol]
   Genes: ADB62_RS08640 and unknown gene and ADB62_RS08640 and ADB62_RS01575
   MetaNetX MNXR3404

121. Malate transport via proton symport (2 H)
   2 H+ [extracellular space] + L-malate [extracellular space] => 2 H+ [cytosol] + L-malate [cytosol]
   Genes: ADB62_RS19585
   MetaNetX MNXR3407

122. mannotriose transport via ABC transporter
   ATP [cytosol] + H2O [cytosol] + mannotriose (beta-1,4) [extracellular space] => ADP [cytosol] + H+ [cytosol] + mannotriose (beta-1,4) [cytosol] + phosphate [cytosol]

123. Melibiose transport in via symport, reversible
   H+ [extracellular space] + Melibiose [extracellular space] <=> H+ [cytosol] + Melibiose [cytosol]
   Genes: ADB62_RS10825
   MetaNetX MNXR3479

124. Methanol Diffusion
   methanol [extracellular space] <=> methanol [cytosol]
   MetaNetX MNXR101464

125. L-methionyl-L-alanine transport via ABC system
   ATP [cytosol] + H2O [cytosol] + L-methionyl-L-alanine [extracellular space] => ADP [cytosol] + H+ [cytosol] + L-methionyl-L-alanine [cytosol] + phosphate [cytosol]
   Genes: (ADB62_RS01110 or ADB62_RS10385 or ADB62_RS10335) or (ADB62_RS10375 or ADB62_RS10350) or (ADB62_RS10330 or ADB62_RS10380) or ADB62_RS01090 or (ADB62_RS10365 or ADB62_RS10340 or ADB62_RS09940)
   MetaNetX MNXR79907

126. D-methionine transport via ABC system
   ATP [cytosol] + H2O [cytosol] + D-Methionine [extracellular space] => ADP [cytosol] + H+ [cytosol] + D-Methionine [cytosol] + phosphate [cytosol]
   Genes: unknown gene and (ADB62_RS09210 or ADB62_RS00410) and ADB62_RS00415
   MetaNetX MNXR3489

127. L-methionine S-oxide transport via ABC system
   ATP [cytosol] + H2O [cytosol] + L-Methionine Sulfoxide [extracellular space] => ADP [cytosol] + H+ [cytosol] + L-Methionine Sulfoxide [cytosol] + phosphate [cytosol]
   Genes: unknown gene and (ADB62_RS09210 or ADB62_RS00410) and ADB62_RS00415
   MetaNetX MNXR3496

128. L-methionine R-oxide transport via ABC system
   ATP [cytosol] + H2O [cytosol] + L-methionine-R-sulfoxide [extracellular space] => ADP [cytosol] + H+ [cytosol] + L-methionine-R-sulfoxide [cytosol] + phosphate [cytosol]
   Genes: unknown gene and (ADB62_RS09210 or ADB62_RS00410) and ADB62_RS00415
   MetaNetX MNXR27805

129. L-methionine transport via ABC system
   ATP [cytosol] + H2O [cytosol] + L-methionine [extracellular space] => ADP [cytosol] + H+ [cytosol] + L-methionine [cytosol] + phosphate [cytosol]
   Genes: (ADB62_RS09210 or ADB62_RS00410) and unknown gene and ADB62_RS00415
   MetaNetX MNXR3503

130. Menaquinone Secretion/ Uptake (Menaquinone 8)
   Menaquinone 8 [cytosol] <=> Menaquinone 8 [extracellular space]

131. mannitol transport via PEP:Pyr PTS
   D-Mannitol [extracellular space] + Phosphoenolpyruvate [cytosol] => D-Mannitol 1-phosphate [cytosol] + Pyruvate [cytosol]
   Genes: (ADB62_RS19335 or ADB62_RS19330) and unknown gene and ADB62_RS01575 and (ADB62_RS19335 or ADB62_RS19330) and (ADB62_RS19330 or ADB62_RS19335)
   MetaNetX MNXR38088

132. manganese transport via ABC system, EC 3.6.3.35
   ATP [cytosol] + H2O [cytosol] + Mn2+ [extracellular space] => ADP [cytosol] + H+ [cytosol] + Mn2+ [cytosol] + phosphate [cytosol]
   Genes: ADB62_RS13970 and ADB62_RS13965 and ADB62_RS13975 and ADB62_RS13980
   MetaNetX MNXR19986

133. manganese transport in via proton symport
   H+ [extracellular space] + Mn2+ [extracellular space] => H+ [cytosol] + Mn2+ [cytosol]
   Genes: ADB62_RS19530
   MetaNetX MNXR69476

134. molybdate transport via ABC system, EC 3.6.3.29
   ATP [cytosol] + H2O [cytosol] + Molybdate [extracellular space] => ADP [cytosol] + H+ [cytosol] + Molybdate [cytosol] + phosphate [cytosol]
   Genes: ADB62_RS00740
   MetaNetX MNXR3623

135. MOPS transport via ABC system
   ATP [cytosol] + H2O [cytosol] + 3-(n-Morpholino)Propanesulfonic Acid [extracellular space] => ADP [cytosol] + H+ [cytosol] + 3-(n-Morpholino)Propanesulfonic Acid [cytosol] + phosphate [cytosol]
   Genes: ADB62_RS00055 and ADB62_RS00045 and ADB62_RS00050
   MetaNetX MNXR79918

136. Menaquinone 7 secretion
   Menaquinone 7 [cytosol] => Menaquinone 7 [extracellular space]

137. methanesulfonate transport via ABC system (periplasm)
   ATP [cytosol] + H2O [cytosol] + methanesulfonate [extracellular space] => ADP [cytosol] + H+ [cytosol] + methanesulfonate [cytosol] + phosphate [cytosol]
   Genes: ADB62_RS00055 and ADB62_RS00045 and ADB62_RS00050
   MetaNetX MNXR3635

138. sodium transport out via proton antiport
   H+ [extracellular space] + Sodium [cytosol] => H+ [cytosol] + Sodium [extracellular space]
   Genes: ADB62_RS09560 or (ADB62_RS10475 or ADB62_RS00765) or (ADB62_RS09490 and (ADB62_RS00765 or ADB62_RS10475))

139. Transport of Ammonium ion, EC 3.2.1.18
   Ammonium [extracellular space] <=> Ammonium [cytosol]
   MetaNetX MNXR82602

140. nitrite transport in via proton symport, reversible
   H+ [extracellular space] + Nitrite [extracellular space] <=> H+ [cytosol] + Nitrite [cytosol]
   Genes: (ADB62_RS03980 or ADB62_RS15880) or ADB62_RS12755
   MetaNetX MNXR101984

141. nitrate transport via ABC system
   ATP [cytosol] + H2O [cytosol] + Nitrate [extracellular space] => ADP [cytosol] + H+ [cytosol] + Nitrate [cytosol] + phosphate [cytosol]
   MetaNetX MNXR19979

142. nitrate transport in via proton symport
   H+ [extracellular space] + Nitrate [extracellular space] => H+ [cytosol] + Nitrate [cytosol]
   Genes: ADB62_RS03980 or ADB62_RS15880
   MetaNetX MNXR3846

143. O2 transport in via diffusion
   O2 [extracellular space] => O2 [cytosol]

144. Oxalate secretion by diffusion
   oxalate(2-) [cytosol] => oxalate(2-) [extracellular space]

145. Lead (Pb+2) ABC transporter
   ATP [cytosol] + H2O [cytosol] + Lead [cytosol] => ADP [cytosol] + H+ [cytosol] + Lead [extracellular space] + phosphate [cytosol]
   Genes: ADB62_RS00810 or ADB62_RS00805 or ADB62_RS01540
   MetaNetX MNXR94339

146. phosphate transport via ABC system, EC 3.6.3.27
   ATP [cytosol] + H2O [cytosol] + phosphate [extracellular space] => ADP [cytosol] + H+ [cytosol] + 2 phosphate [cytosol]
   Genes: ADB62_RS17335 and (ADB62_RS17355 or ADB62_RS17350) and ADB62_RS17340 and ADB62_RS17345
   MetaNetX MNXR4293

147. PIt6b irreversible
   H+ [extracellular space] + phosphate [extracellular space] => H+ [cytosol] + phosphate [cytosol]
   Genes: ADB62_RS01030

148. PIt7ir
   3 Sodium [extracellular space] + phosphate [extracellular space] => 3 Sodium [cytosol] + phosphate [cytosol]
   Genes: ADB62_RS17130

149. Diphosphate export via proton symport
   H+ [cytosol] + Diphosphate [cytosol] => H+ [extracellular space] + Diphosphate [extracellular space]
   Genes: ADB62_RS01030
   MetaNetX MNXR29077

150. proline transporter
   Sodium [extracellular space] + L-proline [extracellular space] <=> Sodium [cytosol] + L-proline [cytosol]
   Genes: ADB62_RS11405 or ADB62_RS04035
   MetaNetX MNXR4455

151. Transport of Pyridoxamine via Diffusion
   Pyridoxamine [extracellular space] <=> Pyridoxamine [cytosol]
   MetaNetX MNXR103358

152. Transport of Pyridoxine via Diffusion
   Pyridoxine [extracellular space] <=> Pyridoxine [cytosol]
   MetaNetX MNXR103364

153. Transport of Pyridoxal
   Pyridoxal [extracellular space] <=> Pyridoxal [cytosol]
   MetaNetX MNXR103370

154. raffinose transport via ABC system (import)
   ATP [cytosol] + H2O [cytosol] + Raffinose [extracellular space] => ADP [cytosol] + H+ [cytosol] + phosphate [cytosol] + Raffinose [cytosol]

155. riboflavin transport in via proton symport reversible
   H+ [extracellular space] + Riboflavin [extracellular space] <=> H+ [cytosol] + Riboflavin [cytosol]
   Genes: ADB62_RS18310
   MetaNetX MNXR4624

156. salicin transport via PEP:Pyr PTS
   Phosphoenolpyruvate [cytosol] + Salicin [extracellular space] => Pyruvate [cytosol] + Salicin 6-phosphate [cytosol]
   Genes: ADB62_RS01575 and ADB62_RS12175 and ADB62_RS12175 and ADB62_RS12175 and unknown gene
   MetaNetX MNXR55898

157. L-sorbitol transport via passive diffusion
   L-Sorbitol (iMM904) [extracellular space] <=> L-Sorbitol (iMM904) [cytosol]
   Genes: ADB62_RS11140
   MetaNetX MNXR4784

158. D sorbitol transport via PEPPyr PTS
   Phosphoenolpyruvate [cytosol] + D-glucitol [extracellular space] => Pyruvate [cytosol] + D-Sorbitol 6-phosphate [cytosol]
   Genes: ADB62_RS01575 and unknown genes
   MetaNetX MNXR4785

159. D sorbitol transport in via proton symport
   H+ [extracellular space] + D-glucitol [extracellular space] <=> H+ [cytosol] + D-glucitol [cytosol]
   Genes: ADB62_RS11140
   MetaNetX MNXR27818

160. L-serine reversible transport via proton symport
   H+ [extracellular space] + L-serine [extracellular space] <=> H+ [cytosol] + L-serine [cytosol]
   Genes: ADB62_RS06555 or ADB62_RS06175 or ADB62_RS15715
   MetaNetX MNXR104352

161. sulfate transport in via proton symport
   H+ [extracellular space] + sulfate [extracellular space] <=> H+ [cytosol] + sulfate [cytosol]
   Genes: ADB62_RS02405 or (ADB62_RS05785 or ADB62_RS04740)
   MetaNetX MNXR4870

162. stachyose transport via ABC system (import)
   ATP [cytosol] + H2O [cytosol] + Stachyose [extracellular space] => ADP [cytosol] + H+ [cytosol] + phosphate [cytosol] + Stachyose [cytosol]

163. succinate transport via proton symport (2 H)
   2 H+ [extracellular space] + Succinate [extracellular space] => 2 H+ [cytosol] + Succinate [cytosol]
   Genes: ADB62_RS19585
   MetaNetX MNXR4947

164. succinate transport via proton symport
   H+ [extracellular space] + Succinate [extracellular space] <=> H+ [cytosol] + Succinate [cytosol]
   MetaNetX MNXR4949

165. sucrose transport via PEP:Pyr PTS, EC 2.7.1.69
   Phosphoenolpyruvate [cytosol] + Sucrose [extracellular space] => Pyruvate [cytosol] + Sucrose 6-phosphate [cytosol]
   Genes: (ADB62_RS12575 or ADB62_RS12760) and unknown gene and (ADB62_RS12760 or ADB62_RS12575) and ADB62_RS01575
   MetaNetX MNXR4963

166. sulfoacetate transport via ABC system
   ATP [cytosol] + H2O [cytosol] + sulfoacetate [extracellular space] => ADP [cytosol] + H+ [cytosol] + phosphate [cytosol] + sulfoacetate [cytosol]
   Genes: ADB62_RS00045 and ADB62_RS00055 and ADB62_RS00050
   MetaNetX MNXR4964

167. taurine transport via ABC system, EC 3.6.3.36
   ATP [cytosol] + H2O [cytosol] + Taurine [extracellular space] => ADP [cytosol] + H+ [cytosol] + phosphate [cytosol] + Taurine [cytosol]
   Genes: ADB62_RS00055 and ADB62_RS00045 and ADB62_RS00050
   MetaNetX MNXR4988

168. thiamine transport via ABC system
   ATP [cytosol] + H2O [cytosol] + Thiamin [extracellular space] => ADP [cytosol] + H+ [cytosol] + phosphate [cytosol] + Thiamin [cytosol]
   Genes: ADB62_RS01220 and ADB62_RS01215 and ADB62_RS01230
   MetaNetX MNXR5051

169. trehalose transport via PEP:Pyr PTS, EC 2.7.1.69
   Phosphoenolpyruvate [cytosol] + Trehalose [extracellular space] => Pyruvate [cytosol] + alpha,alpha-Trehalose 6-phosphate [cytosol]
   Genes: ADB62_RS08835 and ADB62_RS08835 and unknown gene and ADB62_RS01575
   MetaNetX MNXR5126

170. L-tryptophan reversible transport via proton symport
   H+ [extracellular space] + L-tryptophan [extracellular space] <=> H+ [cytosol] + L-tryptophan [cytosol]
   Genes: ADB62_RS09655
   MetaNetX MNXR5145

171. uracil transport in via proton symport
   H+ [extracellular space] + uracil [extracellular space] => H+ [cytosol] + uracil [cytosol]
   Genes: ADB62_RS02355

172. L-valine reversible transport via proton symport
   H+ [extracellular space] + L-valine [extracellular space] <=> H+ [cytosol] + L-valine [cytosol]
   Genes: (ADB62_RS14445 or ADB62_RS15965) or (ADB62_RS15955 or ADB62_RS15960)
   MetaNetX MNXR5323

173. xanthine transport in via proton symport
   H+ [extracellular space] + Xanthine [extracellular space] => H+ [cytosol] + Xanthine [cytosol]
   Genes: ADB62_RS18795 or ADB62_RS07665 or ADB62_RS07660 or ADB62_RS12815

174. D-xylose transport via ABC system
   ATP [cytosol] + H2O [cytosol] + aldehydo-D-xylose [extracellular space] => ADP [cytosol] + H+ [cytosol] + phosphate [cytosol] + aldehydo-D-xylose [cytosol]
   MetaNetX MNXR79874

175. D-Xylose Reversible Transport
   aldehydo-D-xylose [extracellular space] <=> aldehydo-D-xylose [cytosol]
   Genes: ADB62_RS06150 or ADB62_RS03480
   MetaNetX MNXR105270

176. Major Facilitator(MFS) TCDB:2.A.1.14.6
   Chloride [extracellular space] <=> Chloride [cytosol]
   MetaNetX MNXR1218

177. Adenosylcobalamin transport via ABC system
   Adenosylcobalamin [extracellular space] + ATP [cytosol] + H2O [cytosol] => Adenosylcobalamin [cytosol] + ADP [cytosol] + H+ [cytosol] + phosphate [cytosol]
   Genes: ADB62_RS00625 and ADB62_RS00630 and ADB62_RS00635
   MetaNetX MNXR79875

178. Release of B12 by SIMPle Diffusion
   Adenosylcobalamin [cytosol] => Adenosylcobalamin [extracellular space]

179. Cob(1)alamin transport via ABC system, EC 3.6.3.33
   ATP [cytosol] + Cob(I)alamin [extracellular space] + H2O [cytosol] => ADP [cytosol] + Cob(I)alamin [cytosol] + H+ [cytosol] + phosphate [cytosol]
   Genes: ADB62_RS00625 and ADB62_RS00630 and unknown gene and ADB62_RS00635
   MetaNetX MNXR81871

180. Cobalamin secretion
   Cob(I)alamin [cytosol] => Cob(I)alamin [extracellular space]

181. Copper transport via ABC system, EC 3.6.3.4
   ATP [cytosol] + Cu2+ [extracellular space] + H2O [cytosol] => ADP [cytosol] + Cu2+ [cytosol] + H+ [cytosol] + phosphate [cytosol]
   Genes: ADB62_RS00810 or ADB62_RS00805 or ADB62_RS01540
   MetaNetX MNXR19990

182. Copper export via ATPase, EC 3.6.3, 3.6.3.4
   ATP [cytosol] + Cu2+ [cytosol] + H2O [cytosol] => ADP [cytosol] + Cu2+ [extracellular space] + H+ [cytosol] + phosphate [cytosol]
   Genes: ADB62_RS00805 or ADB62_RS00810 or ADB62_RS01540
   MetaNetX MNXR19990

183. glucose/mannose:H+ permease
   D-Glutamate [extracellular space] + H+ [cytosol] + D-Mannose [cytosol] <=> D-Glutamate [cytosol] + H+ [extracellular space] + D-Mannose [extracellular space]
   Genes: ADB62_RS09905

184. mannose transport via ABC transporter
   ATP [cytosol] + H2O [cytosol] + D-Mannose [extracellular space] => ADP [cytosol] + H+ [cytosol] + D-Mannose [cytosol] + phosphate [cytosol]

185. D-mannose transport in via proton symport reversible
   H+ [extracellular space] + D-Mannose [extracellular space] <=> H+ [cytosol] + D-Mannose [cytosol]
   Genes: ADB62_RS09905
   MetaNetX MNXR3431

186. D-mannose transport via PEP:Pyr PTS
   D-Mannose [extracellular space] + Phosphoenolpyruvate [cytosol] => D-Mannose 6-phosphate [cytosol] + Pyruvate [cytosol]
   Genes: ADB62_RS15740 or (ADB62_RS01575 and (ADB62_RS10670 or ADB62_RS15725) and unknown gene and (ADB62_RS15735 or ADB62_RS10670) and ADB62_RS10670)
   MetaNetX MNXR3429

187. Fumarate transport via diffusion
   Fumarate [cytosol] <=> Fumarate [extracellular space]
   Genes: ADB62_RS19570

188. Fumarate transport via proton symport (2 H)
   Fumarate [extracellular space] + 2 H+ [extracellular space] => Fumarate [cytosol] + 2 H+ [cytosol]
   Genes: ADB62_RS19585
   MetaNetX MNXR2343

189. magnesium transport via ABC system, EC 3.6.3.2
   ATP [cytosol] + H2O [cytosol] + magnesium [extracellular space] => ADP [cytosol] + H+ [cytosol] + magnesium [cytosol] + phosphate [cytosol]
   MetaNetX MNXR3513

190. magnesium transport in/out via permease (no H+)
   magnesium [cytosol] <=> magnesium [extracellular space]
   Genes: ADB62_RS17460 or ADB62_RS08740
   MetaNetX MNXR3516

191. D-ribose transport out via ABC system
   ATP [cytosol] + H2O [cytosol] + D-ribose [cytosol] => ADP [cytosol] + H+ [cytosol] + phosphate [cytosol] + D-ribose [extracellular space]
   Genes: ADB62_RS06830 and ADB62_RS06840 and ADB62_RS06835 and ADB62_RS06825
   MetaNetX MNXR69860

192. D-ribose transport via ABC system, EC 3.6.3.17
   ATP [cytosol] + H2O [cytosol] + D-ribose [extracellular space] => ADP [cytosol] + H+ [cytosol] + phosphate [cytosol] + D-ribose [cytosol]
   Genes: ADB62_RS06825 and ADB62_RS06840 and ADB62_RS06830 and ADB62_RS06835
   MetaNetX MNXR69860

Subsystem: Transport, extracellular